Cell cycle organisation > organellar DNA replication > DNA recombination > recombination mediator (RAD52)
Brachypodium distachyon, MapMan bin assignment (PLAZA 5.0)

Identifier: 13.5.7.2
Parent bin: Cell cycle organisation > organellar DNA replication > DNA recombination

Genes assigned to this bin (3):
- LOC100825351 (DNA repair RAD52-like protein 2, chloroplastic)
- LOC100828030 (DNA repair RAD52-like protein 2, chloroplastic)
- LOC100842020 (DNA repair RAD52-like protein 1, mitochondrial)
